# Protein modification > phosphorylation > protein serine/threonine phosphatase superfamily > PPP Fe-Zn-dependent phosphatase families > Shewanella-like phosphatase (SLP)

Organism: Oryza sativa ssp. japonica
Source: MapMan bin assignment (PLAZA 5.0)

Genes assigned to this bin (2):
- LOC4348542 (shewanella-like protein phosphatase 1)
- LOC4350234 (shewanella-like protein phosphatase 2)

Identifier: 18.4.25.1.8
Parent bin: Protein modification > phosphorylation > protein serine/threonine phosphatase superfamily > PPP Fe-Zn-dependent phosphatase families
